# One carbon pool by folate - Rhizobium brockwellii
KEGG pathway rbw00670
Organism: Rhizobium brockwellii (Prokaryotes > Bacteria > Alphaproteobacteria > Rhizobium)
The steps and any description are KEGG's general ones. This genome's genes are matched to them by orthology.
Class: Metabolism > Metabolism of cofactors and vitamins

C1-unit interconversion, prokaryotes (module M00140, complete in this genome)
Step 1: Tetrahydrofolate <=> 5,10-Methylenetetrahydrofolate. 5,10-Methylenetetrahydrofolate + Glycine + H2O <=> Tetrahydrofolate + L-Serine (R00945, EC 2.1.2.1). Catalysed by glycine hydroxymethyltransferase: RLCC275e_06380.
Step 2: 5,10-Methylenetetrahydrofolate <=> 5,10-Methenyltetrahydrofolate. 5,10-Methylenetetrahydrofolate + NADP+ <=> 5,10-Methenyltetrahydrofolate + NADPH (R01220, EC 1.5.1.5). Catalysed by methylenetetrahydrofolate dehydrogenase (NADP+) / methenyltetrahydrofolate cyclohydrolase: folD (RLCC275e_01825).
Step 3: 5,10-Methenyltetrahydrofolate <=> 10-Formyltetrahydrofolate. 5,10-Methenyltetrahydrofolate + H2O <=> 10-Formyltetrahydrofolate + H+ (R01655, EC 3.5.4.9). Catalysed by methylenetetrahydrofolate dehydrogenase (NADP+) / methenyltetrahydrofolate cyclohydrolase: folD.
Step 4: 10-Formyltetrahydrofolate <=> Tetrahydrofolate. Tetrahydrofolate + Formate + ATP <=> ADP + Orthophosphate + 10-Formyltetrahydrofolate (R00943, EC 6.3.4.3). Catalysed by formate--tetrahydrofolate ligase: RLCC275e_15950.

Betaine biosynthesis, choline => betaine (module M00555, complete in this genome)
Step 1: Choline => Betaine aldehyde. Choline + Acceptor <=> Betaine aldehyde + Reduced acceptor (R01025, EC 1.1.99.1). Catalysed by choline dehydrogenase: betA (RLCC275e_04560).
Step 2: Betaine aldehyde => Betaine. Betaine aldehyde + NAD+ + H2O <=> Betaine + NADH + 2 H+ (R02565, EC 1.2.1.8). Catalysed by betaine-aldehyde dehydrogenase: betB (RLCC275e_04565). Alternatively: Betaine aldehyde + NADP+ + H2O <=> Betaine + NADPH + 2 H+ (R02566, EC 1.2.1.8). Catalysed by betaine-aldehyde dehydrogenase: betB.

Methionine degradation (module M00035, partly present)
Step 1: L-Methionine => S-Adenosyl-L-methionine. Orthophosphate + Diphosphate + S-Adenosyl-L-methionine <=> ATP + L-Methionine + H2O (R00177, EC 2.5.1.6). Catalysed by S-adenosylmethionine synthetase: RLCC275e_00075.
Step 2: S-Adenosyl-L-methionine => S-Adenosyl-L-homocysteine. S-Adenosyl-L-methionine + DNA cytosine <=> S-Adenosyl-L-homocysteine + 5-Methylcytosine in DNA (R04858, EC 2.1.1.37). Catalysed by DNA (cytosine-5)-methyltransferase 1: RLCC275e_03555.
Step 3: S-Adenosyl-L-homocysteine => L-Homocysteine. S-Adenosyl-L-homocysteine + H2O <=> Adenosine + L-Homocysteine (R00192, EC 3.13.2.1). Catalysed by adenosylhomocysteinase: RLCC275e_02340, RLCC275e_22040.
Step 4: L-Serine + L-Homocysteine => L-Cystathionine. Reaction R01290. No gene is listed for this step.

Further reactions
  5-Methyltetrahydrofolate <=> Tetrahydrofolate. 5-Methyltetrahydrofolate + L-Homocysteine <=> Tetrahydrofolate + L-Methionine (R00946, EC 2.1.1.13). Catalysed by 5-methyltetrahydrofolate--homocysteine methyltransferase: metH (RLCC275e_14735).
  Tetrahydrofolate <=> 5,10-Methylenetetrahydrofolate. [Protein]-S8-aminomethyldihydrolipoyllysine + Tetrahydrofolate <=> Dihydrolipoylprotein + 5,10-Methylenetetrahydrofolate + Ammonia (R04125, EC 2.1.2.10). Catalysed by glycine cleavage system T protein (aminomethyltransferase): gcvT (RLCC275e_10710).
  5,10-Methylenetetrahydrofolate <=> Dihydrofolate. dUMP + 5,10-Methylenetetrahydrofolate <=> Dihydrofolate + dTMP (R02101, EC 2.1.1.45). Catalysed by thymidylate synthase: RLCC275e_14150.
  Dihydrofolate <=> Tetrahydrofolate. Tetrahydrofolate + NAD+ <=> Dihydrofolate + NADH + H+ (R00936, EC 1.5.1.3). Catalysed by dihydrofolate reductase: RLCC275e_14145.
  Dihydrofolate <=> Tetrahydrofolate. Tetrahydrofolate + NADP+ <=> Dihydrofolate + NADPH + H+ (R00939, EC 1.5.1.3). Catalysed by dihydrofolate reductase: RLCC275e_14145.
  5,10-Methylenetetrahydrofolate <=> Tetrahydrofolate. 5,10-Methylenetetrahydrofolate + dUMP + NADPH + H+ <=> Tetrahydrofolate + dTMP + NADP+ (R06613, EC 2.1.1.148). Catalysed by thymidylate synthase (FAD): RLCC275e_29080.
  5,10-Methylenetetrahydrofolate => 5-Methyltetrahydrofolate. 5-Methyltetrahydrofolate + NAD+ <=> 5,10-Methylenetetrahydrofolate + NADH + H+ (R07168, EC 1.5.1.54). Catalysed by methylenetetrahydrofolate reductase (NADH): metF (RLCC275e_14535).
  5,10-Methenyltetrahydrofolate => Folinic acid. Folinic acid <=> 5,10-Methenyltetrahydrofolate + H2O (R02300, EC 2.1.2.10). Catalysed by glycine cleavage system T protein (aminomethyltransferase): gcvT.
  Folinic acid => 5,10-Methenyltetrahydrofolate. ATP + Folinic acid + H+ <=> ADP + Orthophosphate + 5,10-Methenyltetrahydrofolate (R02301, EC 6.3.3.2). Catalysed by 5-formyltetrahydrofolate cyclo-ligase: RLCC275e_17950.
  5,10-Methenyltetrahydrofolate => Tetrahydrofolate. 5'-Phosphoribosylglycinamide + 5,10-Methenyltetrahydrofolate + H2O <=> 5'-Phosphoribosyl-N-formylglycinamide + Tetrahydrofolate (R04326, EC 2.1.2.2). Catalysed by phosphoribosylglycinamide formyltransferase 1: RLCC275e_06255.
  10-Formyltetrahydrofolate => Tetrahydrofolate. 10-Formyltetrahydrofolate + H2O <=> Formate + Tetrahydrofolate (R00944, EC 3.5.1.10). Catalysed by formyltetrahydrofolate deformylase: purU (RLCC275e_23100), purU (RLCC275e_30220).
  10-Formyltetrahydrofolate <=> Tetrahydrofolate. 10-Formyltetrahydrofolate + 5'-Phosphoribosylglycinamide <=> Tetrahydrofolate + 5'-Phosphoribosyl-N-formylglycinamide (R04325, EC 2.1.2.2). Catalysed by phosphoribosylglycinamide formyltransferase 1: RLCC275e_06255.
  10-Formyltetrahydrofolate <=> Tetrahydrofolate. 10-Formyltetrahydrofolate + 1-(5'-Phosphoribosyl)-5-amino-4-imidazolecarboxamide <=> Tetrahydrofolate + 1-(5'-Phosphoribosyl)-5-formamido-4-imidazolecarboxamide (R04560, EC 2.1.2.3). Catalysed by phosphoribosylaminoimidazolecarboxamide formyltransferase / IMP cyclohydrolase: purH (RLCC275e_21780).
  Folate => Tetrahydrofolate. Tetrahydrofolate + 2 NAD+ <=> Folate + 2 NADH + 2 H+ (R00937, EC 1.5.1.3). Catalysed by dihydrofolate reductase: RLCC275e_14145.
  Folate => Tetrahydrofolate. Tetrahydrofolate + 2 NADP+ <=> Folate + 2 NADPH + 2 H+ (R00940, EC 1.5.1.3). Catalysed by dihydrofolate reductase: RLCC275e_14145.
  Folate <=> Dihydrofolate. Dihydrofolate + NAD+ <=> Folate + NADH + H+ (R02235, EC 1.5.1.3). Catalysed by dihydrofolate reductase: RLCC275e_14145.
  Folate <=> Dihydrofolate. Dihydrofolate + NADP+ <=> Folate + NADPH + H+ (R02236, EC 1.5.1.3). Catalysed by dihydrofolate reductase: RLCC275e_14145.

Other genes on the map
  gcvP (RLCC275e_10720): aminomethyl-transferring glycine dehydrogenase [K00281; EC 1.4.4.2]
  lpdA (RLCC275e_09230): dihydrolipoyl dehydrogenase [K00382; EC 1.8.1.4]
  RLCC275e_20345: dihydrolipoyl dehydrogenase [K00382; EC 1.8.1.4]
  lpdA (RLCC275e_32230): dihydrolipoyl dehydrogenase [K00382; EC 1.8.1.4]
  gcvH (RLCC275e_10715): glycine cleavage system protein GcvH [K02437]

Modules complete in this genome
  Tetrahydrofolate biosynthesis, GTP => THF (M00126)
  C1-unit interconversion, prokaryotes (M00140)
  Betaine biosynthesis, choline => betaine (M00555)
  Glycine cleavage system (M00621)
